Mycobactin biosynthesis in Streptomyces griseorubiginosus

Class: Siderophore biosynthesis. Proteins placed by automatic annotation (unreviewed entries).

Other members. Genes: AQJ54_31980 (A0A101RU39), AQJ54_06775 (A0A101S8D8), AQJ54_18260 (A0A117R1R8)
